Organism: Pediococcus stilesii. Proteins placed by automatic annotation (unreviewed entries).

Member: glycerol-3-phosphate dehydrogenase [NAD(P)(+)] (EC 1.1.1.94); glycerol-3-phosphate dehydrogenase (NAD(+)) (EC 1.1.1.8). Genes: gpsA (IV81_GL001341, A0A0R2KY97)
  sn-glycerol 3-phosphate + NAD(+) = dihydroxyacetone phosphate + NADH + H(+) [RHEA:11092]
  sn-glycerol 3-phosphate + NADP(+) = dihydroxyacetone phosphate + NADPH + H(+) [RHEA:11096]

Pathway: glycerophospholipid metabolism (membrane lipid metabolism) in Pediococcus stilesii.
